A KEGG organism pathway
Organism: Lactiplantibacillus plantarum JDM1 (Prokaryotes > Bacteria > Bacilli > Lactiplantibacillus)
Projected from a reference pathway through KEGG orthologs, so not all of it need apply to this organism.

## Reaction sequence 1
(1) 5-Phospho-alpha-D-ribose 1-diphosphate <=> 1-(5-Phospho-D-ribosyl)-ATP. 1-(5-Phospho-D-ribosyl)-ATP + Diphosphate <=> ATP + 5-Phospho-alpha-D-ribose 1-diphosphate (R01071, EC 2.4.2.17). Catalysed by ATP phosphoribosyltransferase: hisG (JDM1_2060); ATP phosphoribosyltransferase regulatory subunit: hisX (JDM1_2061).
(2) 1-(5-Phospho-D-ribosyl)-ATP => Phosphoribosyl-AMP. 1-(5-Phospho-D-ribosyl)-ATP + H2O <=> Phosphoribosyl-AMP + Diphosphate (R04035, EC 3.6.1.31). Catalysed by phosphoribosyl-ATP pyrophosphohydrolase: hisE (JDM1_2053).
(3) Phosphoribosyl-AMP => 5-(5-Phospho-D-ribosylaminoformimino)-1-(5-phosphoribosyl)-imidazole-4-carboxamide. Phosphoribosyl-AMP + H2O <=> 5-(5-Phospho-D-ribosylaminoformimino)-1-(5-phosphoribosyl)-imidazole-4-carboxamide (R04037, EC 3.5.4.19). Catalysed by phosphoribosyl-AMP cyclohydrolase: hisI (JDM1_2054).
(4) 5-(5-Phospho-D-ribosylaminoformimino)-1-(5-phosphoribosyl)-imidazole-4-carboxamide <=> N-(5'-Phospho-D-1'-ribulosylformimino)-5-amino-1-(5''-phospho-D-ribosyl)-4-imidazolecarboxamide (R04640, EC 5.3.1.16). Catalysed by phosphoribosylformimino-5-aminoimidazole carboxamide ribotide isomerase: hisA (JDM1_2056).
(5) N-(5'-Phospho-D-1'-ribulosylformimino)-5-amino-1-(5''-phospho-D-ribosyl)-4-imidazolecarboxamide => D-erythro-1-(Imidazol-4-yl)glycerol 3-phosphate. N-(5'-Phospho-D-1'-ribulosylformimino)-5-amino-1-(5''-phospho-D-ribosyl)-4-imidazolecarboxamide + L-Glutamine <=> D-erythro-1-(Imidazol-4-yl)glycerol 3-phosphate + 1-(5'-Phosphoribosyl)-5-amino-4-imidazolecarboxamide + L-Glutamate (R04558, EC 4.3.2.10). Catalysed by imidazole glycerol-phosphate synthase subunit HisF: hisF (JDM1_2055); imidazole glycerol-phosphate synthase subunit HisH: hisH (JDM1_2057).
(6) D-erythro-1-(Imidazol-4-yl)glycerol 3-phosphate => 3-(Imidazol-4-yl)-2-oxopropyl phosphate. D-erythro-1-(Imidazol-4-yl)glycerol 3-phosphate <=> 3-(Imidazol-4-yl)-2-oxopropyl phosphate + H2O (R03457, EC 4.2.1.19). Catalysed by imidazoleglycerol-phosphate dehydratase: hisB (JDM1_2058).
(7) 3-(Imidazol-4-yl)-2-oxopropyl phosphate <=> L-Histidinol phosphate. L-Histidinol phosphate + 2-Oxoglutarate <=> 3-(Imidazol-4-yl)-2-oxopropyl phosphate + L-Glutamate (R03243, EC 2.6.1.9). Catalysed by histidinol-phosphate aminotransferase: hisC (JDM1_2052).
(8) L-Histidinol phosphate => L-Histidinol. L-Histidinol phosphate + H2O <=> L-Histidinol + Orthophosphate (R03013, EC 3.1.3.15). Catalysed by histidinol-phosphatase (PHP family): hisK (JDM1_2062).
(9) L-Histidinol => L-Histidinal. L-Histidinol + NAD+ <=> L-Histidinal + NADH + H+ (R03012, EC 1.1.1.23). Catalysed by histidinol dehydrogenase: hisD (JDM1_2059).
(10) L-Histidinal => L-Histidine. L-Histidinal + H2O + NAD+ <=> L-Histidine + NADH + H+ (R01163, EC 1.1.1.23). Catalysed by histidinol dehydrogenase: hisD.

## Further reactions
  L-Glutamate + L-Cysteine => gamma-L-Glutamyl-L-cysteine. ATP + L-Glutamate + L-Cysteine <=> ADP + Orthophosphate + gamma-L-Glutamyl-L-cysteine (R00894, EC 6.3.2.2). Catalysed by glutamate---cysteine ligase: gshA (JDM1_1944).
  Urocanate => Dihydrourocanate. Dihydrourocanate + Acceptor <=> Urocanate + Reduced acceptor (R10330, EC 1.3.99.33). Catalysed by urocanate reductase: JDM1_1191.

This pathway is Histidine metabolism - Lactiplantibacillus plantarum JDM1.
KEGG pathway lpj00340
Class: Metabolism > Amino acid metabolism

## Modules complete in this genome
  Histidine biosynthesis, PRPP => histidine (M00026)
